Organism: Buttiauxella izardii. Proteins placed by automatic annotation (unreviewed entries).

Sub-pathway: protoheme from protoporphyrin-IX
Step 1 of 1: protoporphyrin ferrochelatase (EC 4.98.1.1); coproporphyrin ferrochelatase (EC 4.99.1.9). Genes: hemH (D6029_06420, A0A3A5K1Y3)
  heme b + 2 H(+) = protoporphyrin IX + Fe(2+) [RHEA:22584]
  Fe-coproporphyrin III + 2 H(+) = coproporphyrin III + Fe(2+) [RHEA:49572]

Not placed at a step:
Other members. Genes: hemY (D6029_11960, A0A3A5JWB1)

Pathway: protoheme biosynthesis (porphyrin-containing compound metabolism) in Buttiauxella izardii.
